tyrosine degradation I

Organism: Aegilops umbellulata
Source: Plant Reactome R-AUM-1119506

Inferred computationally, by protein orthology, from the curated rice pathway; names of forms and residue numbers follow that pathway's proteins.

Part of: Amino acid catabolism

Steps, following the curated links (steps without a link are placed after those that make their inputs):

Step 1. Tyrosine aminotransferase
Equation: L-Tyr + 2OG → L-Glu + HPP
Location: cytosol
Catalysed by: aminotransferase / tyrosine aminotransferase, L-tyrosine:2-oxoglutarate transaminase activity (EC 2.6.1.5)
Where:
  L-Tyr = L-tyrosine zwitterion
  2OG = 2-oxoglutarate(2-)
  L-Glu = L-glutamate(1-)
  HPP = 3-(4-hydroxyphenyl)pyruvate
  aminotransferase / tyrosine aminotransferase = any of Homologues of aminotransferase / tyrosine transaminase, AeUmb.TA1851.r1.4UG0024090, AeUmb.TA1851.r1.1UG0007320, AeUmb.TA1851.r1.7UG0015010, AeUmb.TA1851.r1.6UG0002390
  Homologues of aminotransferase / tyrosine transaminase = any of AeUmb.TA1851.r1.4UG0007980, AeUmb.TA1851.r1.3UG0023160
Followed by: step 2

Step 2. Conversion of HPP to HGTA
Equation: HPP + O2 → CO2 + HGTA
Location: cytosol
Catalysed by: Homologues of 4-hydroxylphenyl pyruvate dehydrogenase/glyoxalase family protein, 4-hydroxyphenylpyruvate dioxygenase activity (EC 1.13.11.27)
Where:
  HGTA = homogentisate
  Homologues of 4-hydroxylphenyl pyruvate dehydrogenase/glyoxalase family protein = any of AeUmb.TA1851.r1.1UG0000750, AeUmb.TA1851.r1.4UG0027790
Followed by: step 3

Step 3. Homogentisate 1,2-dioxygenase
Equation: O2 + HGTA → 4MAA
Location: cytosol
Catalysed by: AeUmb.TA1851.r1.7UG0045940, homogentisate 1,2-dioxygenase activity (EC 1.13.11.5)
Where:
  4MAA = 4-maleylacetoacetate
Followed by: step 4

Step 4. Maleylacetoacetate isomerase
Equation: 4MAA → 4FAA
Location: cytosol
Catalysed by: maleylacetoacetate isomerase, maleylacetoacetate isomerase activity (EC 5.2.1.2)
Where:
  4FAA = 4-fumarylacetoacetate(2-)
  maleylacetoacetate isomerase = any of AeUmb.TA1851.r1.7UG0026340, AeUmb.TA1851.r1.5UG0030930, AeUmb.TA1851.r1.5UG0005700
Followed by: step 5

Step 5. Fumarylacetoacetase
Equation: H2O + 4FAA → fumarate + ACA
Location: mitochondrion
Catalysed by: fumarylacetoacetase, fumarylacetoacetase activity (EC 3.7.1.2)
Where:
  fumarate = fumaric acid
  ACA = acetoacetic acid
  fumarylacetoacetase = any of AeUmb.TA1851.r1.6UG0009180, AeUmb.TA1851.r1.4UG0025650

Step 6. Tyrosine aminotransferase
Equation: L-Tyr [plastid] + 2OG [plastid stroma] → L-Glu [plastid stroma] + p-hydroxyphenylpyruvate [plastid]
Catalysed by: AeUmb.TA1851.r1.1UG0026260 [plastid], L-tyrosine:2-oxoglutarate transaminase activity (EC 2.6.1.5)
Where:
  p-hydroxyphenylpyruvate = 4-hydroxyphenylpyruvic acid

Members (15): AeUmb.TA1851.r1.1UG0000750, AeUmb.TA1851.r1.1UG0007320, AeUmb.TA1851.r1.1UG0026260, AeUmb.TA1851.r1.3UG0023160, AeUmb.TA1851.r1.4UG0007980, AeUmb.TA1851.r1.4UG0024090, AeUmb.TA1851.r1.4UG0025650, AeUmb.TA1851.r1.4UG0027790, AeUmb.TA1851.r1.5UG0005700, AeUmb.TA1851.r1.5UG0030930, AeUmb.TA1851.r1.6UG0002390, AeUmb.TA1851.r1.6UG0009180, AeUmb.TA1851.r1.7UG0015010, AeUmb.TA1851.r1.7UG0026340, AeUmb.TA1851.r1.7UG0045940